DTTP biosynthesis in Bacillus coahuilensis p1.1.43

Class: Pyrimidine metabolism. Proteins placed by automatic annotation (unreviewed entries).

Member: thymidylate synthase (EC 2.1.1.45). Genes: thyA (Q75_08180, A0A147K8P9)
  dUMP + (6R)-5,10-methylene-5,6,7,8-tetrahydrofolate = 7,8-dihydrofolate + dTMP [RHEA:12104]
